Organism: Kribbella sindirgiensis. Proteins placed by automatic annotation (unreviewed entries).

Sub-pathway: cob(II)yrinate a,c-diamide from precorrin-2 (aerobic route)
Step 9 of 10: hydrogenobyrinic acid a,c-diamide synthase (glutamine-hydrolyzing) (EC 6.3.5.9). Genes: cobB (E0H50_27260, A0A4R0IL58)
  hydrogenobyrinate + 2 L-glutamine + 2 ATP + 2 H2O = hydrogenobyrinate a,c-diamide + 2 L-glutamate + 2 ADP + 2 phosphate + 2 H(+) [RHEA:12544]

Sub-pathway: adenosylcobalamin from cob(II)yrinate a,c-diamide
Step 2 of 7: corrinoid adenosyltransferase (EC 2.5.1.17). Genes: E0H50_21600 (A0A4R0IDM3)
  2 cob(II)alamin + reduced [electron-transfer flavoprotein] + 2 ATP = 2 adenosylcob(III)alamin + 2 triphosphate + oxidized [electron-transfer flavoprotein] + 3 H(+) [RHEA:28671]
  2 cob(II)yrinate a,c diamide + reduced [electron-transfer flavoprotein] + 2 ATP = 2 adenosylcob(III)yrinate a,c-diamide + 2 triphosphate + oxidized [electron-transfer flavoprotein] + 3 H(+) [RHEA:11528]
Step 5 of 7: adenosylcobinamide-phosphate guanylyltransferase (EC 2.7.7.62); adenosylcobinamide kinase (EC 2.7.1.156). Genes: E0H50_16475 (A0A4R0IMF0)
  adenosylcob(III)inamide phosphate + GTP + H(+) = adenosylcob(III)inamide-GDP + diphosphate [RHEA:22712]
  adenosylcob(III)inamide + ATP = adenosylcob(III)inamide phosphate + ADP + H(+) [RHEA:15769]
  adenosylcob(III)inamide + GTP = adenosylcob(III)inamide phosphate + GDP + H(+) [RHEA:15765]
Step 7 of 7: adenosylcobinamide-GDP ribazoletransferase (EC 2.7.8.26). Genes: cobS (E0H50_16480, A0A4R0IJC4)
  alpha-ribazole + adenosylcob(III)inamide-GDP = adenosylcob(III)alamin + GMP + H(+) [RHEA:16049]
  alpha-ribazole 5'-phosphate + adenosylcob(III)inamide-GDP = adenosylcob(III)alamin 5'-phosphate + GMP + H(+) [RHEA:23560]

Not placed at a step:
Other members. Genes: cobM (E0H50_39770, A0A4R0HYP5), cobQ (E0H50_36205, A0A4R0I0T3), E0H50_39765 (A0A4R0I1K3), cbiE (E0H50_39775, A0A4R0I2W4), cobD (E0H50_27195, A0A4R0I8N0), cobJ (E0H50_20905, A0A4R0IDC1), E0H50_20910 (A0A4V2M393)

Pathway: adenosylcobalamin biosynthesis (cofactor biosynthesis) in Kribbella sindirgiensis.
